Organism: Nocardia cerradoensis. Proteins placed by automatic annotation (unreviewed entries).

Sub-pathway: IMP from 5-formamido-1-(5-phospho-D-ribosyl)imidazole-4-carboxamide
Step 1 of 1: IMP cyclohydrolase (EC 3.5.4.10); phosphoribosylaminoimidazolecarboxamide formyltransferase (EC 2.1.2.3). Genes: purH (B7C42_06086, A0A231GYP4)
  IMP + H2O = 5-formamido-1-(5-phospho-D-ribosyl)imidazole-4-carboxamide [RHEA:18445]
  (6R)-10-formyltetrahydrofolate + 5-amino-1-(5-phospho-beta-D-ribosyl)imidazole-4-carboxamide = 5-formamido-1-(5-phospho-D-ribosyl)imidazole-4-carboxamide + (6S)-5,6,7,8-tetrahydrofolate [RHEA:22192]

Sub-pathway: N(1)-(5-phospho-D-ribosyl)glycinamide from 5-phospho-alpha-D-ribose 1-diphosphate
Step 1 of 2: amidophosphoribosyltransferase (EC 2.4.2.14). Genes: purF_1 (B7C42_03380, A0A231H733)
  5-phospho-beta-D-ribosylamine + L-glutamate + diphosphate = 5-phospho-alpha-D-ribose 1-diphosphate + L-glutamine + H2O [RHEA:14905]
Step 2 of 2: phosphoribosylamine--glycine ligase (EC 6.3.4.13). Genes: purD (B7C42_03352, A0A231H6Z1)
  5-phospho-beta-D-ribosylamine + glycine + ATP = N(1)-(5-phospho-beta-D-ribosyl)glycinamide + ADP + phosphate + H(+) [RHEA:17453]

Sub-pathway: N(2)-formyl-N(1)-(5-phospho-D-ribosyl)glycinamide from N(1)-(5-phospho-D-ribosyl)glycinamide (10-formyl THF route)
Step 1 of 1: phosphoribosylglycinamide formyltransferase 1 (EC 2.1.2.2). Genes: purN (B7C42_06085, A0A231GYP7)
  N(1)-(5-phospho-beta-D-ribosyl)glycinamide + (6R)-10-formyltetrahydrofolate = N(2)-formyl-N(1)-(5-phospho-beta-D-ribosyl)glycinamide + (6S)-5,6,7,8-tetrahydrofolate + H(+) [RHEA:15053]

Sub-pathway: 5-amino-1-(5-phospho-D-ribosyl)imidazole from N(2)-formyl-N(1)-(5-phospho-D-ribosyl)glycinamide
Step 1 of 2: phosphoribosylformylglycinamidine synthase (EC 6.3.5.3). Genes: purL (B7C42_03374, A0A231H6N9), purS (B7C42_03366, A0A231H775)
  N(2)-formyl-N(1)-(5-phospho-beta-D-ribosyl)glycinamide + L-glutamine + ATP + H2O = 2-formamido-N(1)-(5-O-phospho-beta-D-ribosyl)acetamidine + L-glutamate + ADP + phosphate + H(+) [RHEA:17129]
Step 1 of 2: phosphoribosylformylglycinamidine synthase (EC 6.3.5.3); glutaminase (EC 3.5.1.2). Genes: purQ (B7C42_03367, A0A231H749)
  N(2)-formyl-N(1)-(5-phospho-beta-D-ribosyl)glycinamide + L-glutamine + ATP + H2O = 2-formamido-N(1)-(5-O-phospho-beta-D-ribosyl)acetamidine + L-glutamate + ADP + phosphate + H(+) [RHEA:17129]
  L-glutamine + H2O = L-glutamate + NH4(+) [RHEA:15889]
Step 2 of 2: phosphoribosylformylglycinamidine cyclo-ligase (EC 6.3.3.1). Genes: purM (B7C42_03383, A0A231H6E2)
  2-formamido-N(1)-(5-O-phospho-beta-D-ribosyl)acetamidine + ATP = 5-amino-1-(5-phospho-beta-D-ribosyl)imidazole + ADP + phosphate + H(+) [RHEA:23032]

Sub-pathway: 5-amino-1-(5-phospho-D-ribosyl)imidazole-4-carboxylate from 5-amino-1-(5-phospho-D-ribosyl)imidazole (N5-CAIR route)
Step 1 of 2: 5-(carboxyamino)imidazole ribonucleotide synthase (EC 6.3.4.18). Genes: purK (B7C42_02382, A0A231H984)
  5-amino-1-(5-phospho-beta-D-ribosyl)imidazole + hydrogencarbonate + ATP = 5-carboxyamino-1-(5-phospho-D-ribosyl)imidazole + ADP + phosphate + 2 H(+) [RHEA:19317]
Step 2 of 2: 5-(carboxyamino)imidazole ribonucleotide mutase (EC 5.4.99.18). Genes: purE (B7C42_02381, A0A231H948)
  5-carboxyamino-1-(5-phospho-D-ribosyl)imidazole + H(+) = 5-amino-1-(5-phospho-D-ribosyl)imidazole-4-carboxylate [RHEA:13193]

Sub-pathway: 5-amino-1-(5-phospho-D-ribosyl)imidazole-4-carboxamide from 5-amino-1-(5-phospho-D-ribosyl)imidazole-4-carboxylate
Step 1 of 2: phosphoribosylaminoimidazolesuccinocarboxamide synthase (EC 6.3.2.6). Genes: purC (B7C42_00195, A0A231HEA3)
  5-amino-1-(5-phospho-D-ribosyl)imidazole-4-carboxylate + L-aspartate + ATP = (2S)-2-[5-amino-1-(5-phospho-beta-D-ribosyl)imidazole-4-carboxamido]succinate + ADP + phosphate + 2 H(+) [RHEA:22628]
Step 2 of 2: adenylosuccinate lyase (EC 4.3.2.2). Genes: purB (B7C42_03356, A0A231H764)
  (2S)-2-[5-amino-1-(5-phospho-beta-D-ribosyl)imidazole-4-carboxamido]succinate = 5-amino-1-(5-phospho-beta-D-ribosyl)imidazole-4-carboxamide + fumarate [RHEA:23920]
  N(6)-(1,2-dicarboxyethyl)-AMP = fumarate + AMP [RHEA:16853]

Sub-pathway: formate from 10-formyl-5,6,7,8-tetrahydrofolate
Step 1 of 1: formyltetrahydrofolate deformylase (EC 3.5.1.10). Genes: purU (B7C42_03982, A0A231H4H7)
  (6R)-10-formyltetrahydrofolate + H2O = (6S)-5,6,7,8-tetrahydrofolate + formate + H(+) [RHEA:19833]

Pathway: IMP biosynthesis via de novo pathway (purine metabolism) in Nocardia cerradoensis.
